# RNA biosynthesis > RNA polymerase II-dependent transcription > transcription termination > R-loop removal > R-loop reader protein (ALBA1/2)

Organism: Populus trichocarpa
Source: MapMan bin assignment (PLAZA 5.0)

Genes assigned to this bin (4):
LOC7471585, LOC18098995, LOC7487682, LOC7459023

Identifier: 15.3.6.2.1
Parent bin: RNA biosynthesis > RNA polymerase II-dependent transcription > transcription termination > R-loop removal
